IMP biosynthesis via de novo pathway in Actinomadura decatromicini

Class: Purine metabolism. Proteins placed by automatic annotation (unreviewed entries).

Sub-pathway: IMP from 5-formamido-1-(5-phospho-D-ribosyl)imidazole-4-carboxamide
Step 1 of 1: IMP cyclohydrolase (EC 3.5.4.10); phosphoribosylaminoimidazolecarboxamide formyltransferase (EC 2.1.2.3). Genes: purH (FXF68_39030, A0A5D3F589)
  IMP + H2O = 5-formamido-1-(5-phospho-D-ribosyl)imidazole-4-carboxamide [RHEA:18445]
  (6R)-10-formyltetrahydrofolate + 5-amino-1-(5-phospho-beta-D-ribosyl)imidazole-4-carboxamide = 5-formamido-1-(5-phospho-D-ribosyl)imidazole-4-carboxamide + (6S)-5,6,7,8-tetrahydrofolate [RHEA:22192]

Sub-pathway: N(1)-(5-phospho-D-ribosyl)glycinamide from 5-phospho-alpha-D-ribose 1-diphosphate
Step 1 of 2: amidophosphoribosyltransferase (EC 2.4.2.14). Genes: purF (FXF68_10590, A0A5D3FRD3)
  5-phospho-beta-D-ribosylamine + L-glutamate + diphosphate = 5-phospho-alpha-D-ribose 1-diphosphate + L-glutamine + H2O [RHEA:14905]
Step 2 of 2: phosphoribosylamine--glycine ligase (EC 6.3.4.13). Genes: purD (FXF68_07710, A0A5D3FQA0)
  5-phospho-beta-D-ribosylamine + glycine + ATP = N(1)-(5-phospho-beta-D-ribosyl)glycinamide + ADP + phosphate + H(+) [RHEA:17453]

Sub-pathway: N(2)-formyl-N(1)-(5-phospho-D-ribosyl)glycinamide from N(1)-(5-phospho-D-ribosyl)glycinamide (10-formyl THF route)
Step 1 of 1: phosphoribosylglycinamide formyltransferase 1 (EC 2.1.2.2). Genes: purN (FXF68_39025, A0A5D3F5M5)
  N(1)-(5-phospho-beta-D-ribosyl)glycinamide + (6R)-10-formyltetrahydrofolate = N(2)-formyl-N(1)-(5-phospho-beta-D-ribosyl)glycinamide + (6S)-5,6,7,8-tetrahydrofolate + H(+) [RHEA:15053]

Sub-pathway: 5-amino-1-(5-phospho-D-ribosyl)imidazole from N(2)-formyl-N(1)-(5-phospho-D-ribosyl)glycinamide
Step 1 of 2: phosphoribosylformylglycinamidine synthase (EC 6.3.5.3). Genes: purS (FXF68_10545, A0A5D3FRM8), purL (FXF68_10560, A0A5D3FU29)
  N(2)-formyl-N(1)-(5-phospho-beta-D-ribosyl)glycinamide + L-glutamine + ATP + H2O = 2-formamido-N(1)-(5-O-phospho-beta-D-ribosyl)acetamidine + L-glutamate + ADP + phosphate + H(+) [RHEA:17129]
Step 1 of 2: phosphoribosylformylglycinamidine synthase (EC 6.3.5.3); glutaminase (EC 3.5.1.2). Genes: purQ (FXF68_10555, A0A5D3FUU0)
  N(2)-formyl-N(1)-(5-phospho-beta-D-ribosyl)glycinamide + L-glutamine + ATP + H2O = 2-formamido-N(1)-(5-O-phospho-beta-D-ribosyl)acetamidine + L-glutamate + ADP + phosphate + H(+) [RHEA:17129]
  L-glutamine + H2O = L-glutamate + NH4(+) [RHEA:15889]
Step 2 of 2: phosphoribosylformylglycinamidine cyclo-ligase (EC 6.3.3.1). Genes: purM (FXF68_10595, A0A5D3FSA9)
  2-formamido-N(1)-(5-O-phospho-beta-D-ribosyl)acetamidine + ATP = 5-amino-1-(5-phospho-beta-D-ribosyl)imidazole + ADP + phosphate + H(+) [RHEA:23032]

Sub-pathway: 5-amino-1-(5-phospho-D-ribosyl)imidazole-4-carboxylate from 5-amino-1-(5-phospho-D-ribosyl)imidazole (N5-CAIR route)
Step 1 of 2: 5-(carboxyamino)imidazole ribonucleotide synthase (EC 6.3.4.18). Genes: purK (FXF68_39590, A0A5D3F7K5)
  5-amino-1-(5-phospho-beta-D-ribosyl)imidazole + hydrogencarbonate + ATP = 5-carboxyamino-1-(5-phospho-D-ribosyl)imidazole + ADP + phosphate + 2 H(+) [RHEA:19317]
Step 2 of 2: 5-(carboxyamino)imidazole ribonucleotide mutase (EC 5.4.99.18). Genes: purE (FXF68_39595, A0A5D3F686)
  5-carboxyamino-1-(5-phospho-D-ribosyl)imidazole + H(+) = 5-amino-1-(5-phospho-D-ribosyl)imidazole-4-carboxylate [RHEA:13193]

Sub-pathway: 5-amino-1-(5-phospho-D-ribosyl)imidazole-4-carboxamide from 5-amino-1-(5-phospho-D-ribosyl)imidazole-4-carboxylate
Step 1 of 2: phosphoribosylaminoimidazolesuccinocarboxamide synthase (EC 6.3.2.6). Genes: purC (FXF68_23335, A0A5D3FG20)
  5-amino-1-(5-phospho-D-ribosyl)imidazole-4-carboxylate + L-aspartate + ATP = (2S)-2-[5-amino-1-(5-phospho-beta-D-ribosyl)imidazole-4-carboxamido]succinate + ADP + phosphate + 2 H(+) [RHEA:22628]
Step 2 of 2: adenylosuccinate lyase (EC 4.3.2.2). Genes: FXF68_07715 (A0A5D3FQU7)
  N(6)-(1,2-dicarboxyethyl)-AMP = fumarate + AMP [RHEA:16853]
  (2S)-2-[5-amino-1-(5-phospho-beta-D-ribosyl)imidazole-4-carboxamido]succinate = 5-amino-1-(5-phospho-beta-D-ribosyl)imidazole-4-carboxamide + fumarate [RHEA:23920]

Sub-pathway: formate from 10-formyl-5,6,7,8-tetrahydrofolate
Step 1 of 1: formyltetrahydrofolate deformylase (EC 3.5.1.10). Genes: purU (FXF68_04130, A0A5D3FXI6)
  (6R)-10-formyltetrahydrofolate + H2O = (6S)-5,6,7,8-tetrahydrofolate + formate + H(+) [RHEA:19833]
